Organism: Gluconacetobacter johannae. Proteins placed by automatic annotation (unreviewed entries).

Sub-pathway: heme O from protoheme
Step 1 of 1: heme o synthase (EC 2.5.1.141). Genes: ctaB (HLH21_01090, A0A7W4J4M1)
  heme b + (2E,6E)-farnesyl diphosphate + H2O = Fe(II)-heme o + diphosphate [RHEA:28070]

Pathway: heme O biosynthesis (porphyrin-containing compound metabolism) in Gluconacetobacter johannae.
